# Virion - Human immunodeficiency virus - Equus caballus (horse)
KEGG pathway ecb03260
Organism: Equus caballus (horse) (Eukaryotes > Animals > Mammals > Perissodactyla)
Derived from the reference map by orthology, which does not show that the pathway is active here.
Class: Genetic Information Processing > Information processing in viruses

## Genes
  CCR5 (100048935): C-C chemokine receptor type 5 [K04180]
  CXCR4 (100050974): C-X-C chemokine receptor type 4 [K04189]
  CD4 (100052502): T-cell surface glycoprotein CD4 isoform X2 [K06454]
  LOC100066738 (100066738): CD209 antigen-like protein E [K06563]
  CD209 (100629660): CD209 antigen isoform X1 [K06563]
